# Two-component system - Dietzia sp. JS16-p6b
KEGG pathway diz02020
Organism: Dietzia sp. JS16-p6b (Prokaryotes > Bacteria > Actinomycetota > Dietzia)
The steps and any description are KEGG's general ones. This genome's genes are matched to them by orthology.
Class: Environmental Information Processing > Signal transduction

Two-component signal transduction systems enable bacteria to sense, respond, and adapt to changes in their environment or in their intracellular state. Each two-component system consists of a sensor protein-histidine kinase (HK) and a response regulator (RR). In the prototypical two-component pathway, the sensor HK phosphorylates its own conserved His residue in response to a signal(s) in the environment. Subsequently, the phosphoryl group of HK is transferred onto a specific Asp residue on the RR. The activated RR can then effect changes in cellular physiology, often by regulating gene expression. Two-component pathways thus often enable cells to sense and respond to stimuli by inducing changes in transcription.

## Interactions and regulation (reference wiring, genes placed by orthology)
- Orthophosphate is linked to CT688_13690 [senX3] (relation type not given).
- CT688_13690 [senX3] activates CT688_13685 [regX3] by phosphorylation.
- CT688_13685 [regX3] induces expression of pstS and CT688_13690 [senX3].
- Potassium cation activates CT688_13115 [kdpD].
- CT688_13115 [kdpD] activates CT688_13120 [kdpE] by phosphorylation.
- CT688_13120 [kdpE] induces expression of CT688_13100 [kdpA], CT688_13105 [kdpB] and CT688_13110 [kdpC].
- CT688_11320 [mprB] activates CT688_11325 [mprA] by phosphorylation.
- CT688_11325 [mprA] induces expression of CT688_11315 [pepD].
- CO is linked to CT688_10905 [devS] (relation type not given).
- CT688_10905 [devS] activates CT688_10900 [devR] by phosphorylation.
- Nitric oxide is linked to CT688_10905 [devS] (relation type not given).
- CT688_04590 [mtrB] activates CT688_04585 [mtrA] by phosphorylation.
- CT688_04585 [mtrA] induces expression of CT688_00005 [dnaA].
- CT688_09180 [glnD] activates CT688_09185 [glnB].

## Genes
- CT688_14280: alkaline phosphatase [K01113; EC 3.1.3.1]
- CT688_13690: two-component sensor histidine kinase [K07768; EC 2.7.13.3]
- CT688_13685: DNA-binding response regulator [K07776]
- pstS (CT688_03735): phosphate ABC transporter substrate-binding protein PstS [K02040]
- CT688_13115: histidine kinase [K07646; EC 2.7.13.3]
- CT688_13120: DNA-binding response regulator [K07667]
- CT688_13100: potassium-transporting ATPase subunit KdpA [K01546]
- CT688_13105: potassium-transporting ATPase subunit B [K01547; EC 7.2.2.6]
- CT688_13110: K+-transporting ATPase subunit C [K01548]
- CT688_12295: tripartite tricarboxylate transporter TctA [K07793]
- CT688_12290: hypothetical protein [K07794]
- CT688_12285: tricarboxylic transporter [K07795]
- CT688_11320: two-component sensor histidine kinase [K07653; EC 2.7.13.3]
- CT688_11325: DNA-binding response regulator [K07669]
- CT688_11315: serine protease [K08372; EC 3.4.21.-]
- CT688_04590: two-component sensor histidine kinase [K07654; EC 2.7.13.3]
- CT688_04585: DNA-binding response regulator [K07670]
- CT688_00005: chromosomal replication initiator protein DnaA [K02313]
- CT688_04270: metal ABC transporter substrate-binding protein [K11601]
- CT688_04265: ABC transporter [K11603; EC 7.2.2.5]
- CT688_04260: hypothetical protein [K11602]
- CT688_16105: hypothetical protein [K14205; EC 2.3.2.3]
- CT688_11385: CoA ester lyase [K01644; EC 4.1.3.34]
- CT688_11660: CoA ester lyase [K01644; EC 4.1.3.34]
- CT688_09800: CoA ester lyase [K01644; EC 4.1.3.34]
- CT688_10905: histidine kinase [K07682; EC 2.7.13.3]
- CT688_10900: DNA-binding response regulator [K07695]
- CT688_14680: Flp family type IVb pilin [K02651]
- cpaB (CT688_14695): Flp pilus assembly protein CpaB [K02279]
- CT688_14700: hypothetical protein [K02282]
- CT688_14705: pilus assembly protein CpaF [K02283; EC 7.4.2.8]
- CT688_02525: ATPase [K02283; EC 7.4.2.8]
- CT688_14710: type II secretion system protein F [K12510]
- CT688_02530: hypothetical protein [K12510]
- CT688_14715: secretion system protein [K12511]
- CT688_09180: [protein-PII] uridylyltransferase [K00990; EC 2.7.7.59]
- CT688_09185: transcriptional regulator [K04751]
- glnT (CT688_00205): type III glutamate--ammonia ligase [K01915; EC 6.3.1.2]
- glnA (CT688_06120): type I glutamate--ammonia ligase [K01915; EC 6.3.1.2]
- glnA (CT688_06180): type I glutamate--ammonia ligase [K01915; EC 6.3.1.2]
- CT688_02240: glutamine synthetase [K01915; EC 6.3.1.2]
- CT688_03270: acetyl-CoA C-acyltransferase [K00626; EC 2.3.1.9]
- CT688_03325: acetyl-CoA C-acyltransferase [K00626; EC 2.3.1.9]
- CT688_03355: acetyl-CoA acetyltransferase [K00626; EC 2.3.1.9]
- CT688_03840: acetyl-CoA acetyltransferase [K00626; EC 2.3.1.9]
- CT688_16805: acetyl-CoA acetyltransferase [K00626; EC 2.3.1.9]
- CT688_04790: enoyl-CoA hydratase [K00626; EC 2.3.1.9]
- CT688_05525: acetyl-CoA C-acyltransferase [K00626; EC 2.3.1.9]
- CT688_09575: acetyl-CoA C-acyltransferase [K00626; EC 2.3.1.9]
- CT688_10555: acetyl-CoA C-acyltransferase [K00626; EC 2.3.1.9]
- CT688_14570: acetyl-CoA C-acyltransferase [K00626; EC 2.3.1.9]
- CT688_02465: Crp/Fnr family transcriptional regulator [K10914]
- CT688_15975: glutaminase [K01425; EC 3.5.1.2]
- glsA (CT688_02855): glutaminase A [K01425; EC 3.5.1.2]
- CT688_03685: cytochrome ubiquinol oxidase subunit I [K00425; EC 7.1.1.7]
- cydB (CT688_03690): cytochrome d ubiquinol oxidase subunit II [K00426; EC 7.1.1.7]
- CT688_06055: protein-tyrosine-phosphatase [K25307; EC 3.1.3.48]
- CT688_12485: protein-tyrosine-phosphatase [K25307; EC 3.1.3.48]
